S-adenosyl-L-methionine biosynthesis in Skermanella stibiiresistens SB22

Class: Amino-acid biosynthesis. Proteins placed by automatic annotation (unreviewed entries).

Sub-pathway: S-adenosyl-L-methionine from L-methionine
Step 1 of 1: methionine adenosyltransferase (EC 2.5.1.6). Genes: metK (N825_21840, W9GWS5), metK (N825_00080, W9HEP8)
  L-methionine + ATP + H2O = S-adenosyl-L-methionine + phosphate + diphosphate [RHEA:21080]
